Organism: Actinidia rufa. Proteins placed by automatic annotation (unreviewed entries).

Sub-pathway: L-methionine from S-methyl-5-thio-alpha-D-ribose 1-phosphate
Step 1 of 6: S-methyl-5-thioribose-1-phosphate isomerase (EC 5.3.1.23). Genes: Acr_00g0058010 (A0A7J0DMQ9)
  5-(methylsulfanyl)-alpha-D-ribose 1-phosphate = 5-(methylsulfanyl)-D-ribulose 1-phosphate [RHEA:19989]
Step 3 of 6: acireductone synthase (EC 3.1.3.77); methylthioribulose 1-phosphate dehydratase (EC 4.2.1.109). Genes: Acr_23g0008190 (A0A7J0GP69)
  5-methylsulfanyl-2,3-dioxopentyl phosphate + H2O = 1,2-dihydroxy-5-(methylsulfanyl)pent-1-en-3-one + phosphate [RHEA:21700]
  5-(methylsulfanyl)-D-ribulose 1-phosphate = 5-methylsulfanyl-2,3-dioxopentyl phosphate + H2O [RHEA:15549]
Step 5 of 6: acireductone dioxygenase (Ni(2+)-requiring) (EC 1.13.11.53); acireductone dioxygenase (Fe(2+)-requiring) (EC 1.13.11.54). Genes: Acr_03g0018090 (A0A7J0EF04)
  1,2-dihydroxy-5-(methylsulfanyl)pent-1-en-3-one + O2 = 3-(methylsulfanyl)propanoate + CO + formate + 2 H(+) [RHEA:14161]
  1,2-dihydroxy-5-(methylsulfanyl)pent-1-en-3-one + O2 = 4-methylsulfanyl-2-oxobutanoate + formate + 2 H(+) [RHEA:24504]
Step 5 of 6: acireductone dioxygenase (Fe(2+)-requiring) (EC 1.13.11.54); acireductone dioxygenase (Ni(2+)-requiring) (EC 1.13.11.53). Genes: Acr_03g0018080 (A0A7J0EEV7)
  1,2-dihydroxy-5-(methylsulfanyl)pent-1-en-3-one + O2 = 4-methylsulfanyl-2-oxobutanoate + formate + 2 H(+) [RHEA:24504]
  1,2-dihydroxy-5-(methylsulfanyl)pent-1-en-3-one + O2 = 3-(methylsulfanyl)propanoate + CO + formate + 2 H(+) [RHEA:14161]

Pathway: L-methionine biosynthesis via salvage pathway (amino-acid biosynthesis) in Actinidia rufa.
